Tetrahydrofolate interconversion in Thecamonas trahens ATCC 50062

Class: One-carbon metabolism. Proteins placed by automatic annotation (unreviewed entries).

Member: glycine hydroxymethyltransferase (EC 2.1.2.1). Genes: AMSG_04084 (A0A0L0D673), AMSG_05721 (A0A0L0DF74)
  (6R)-5,10-methylene-5,6,7,8-tetrahydrofolate + glycine + H2O = (6S)-5,6,7,8-tetrahydrofolate + L-serine [RHEA:15481]
Other members. Genes: AMSG_09313 (A0A0L0DMH8), AMSG_01535 (A0A0L0DQV8)
